L-histidine biosynthesis in Natronorubrum texcoconense

Class: Amino-acid biosynthesis. Proteins placed by automatic annotation (unreviewed entries).

Sub-pathway: L-histidine from 5-phospho-alpha-D-ribose 1-diphosphate
Step 1 of 9: ATP phosphoribosyltransferase (EC 2.4.2.17). Genes: hisG (SAMN04515672_2829, A0A1G9B6N8)
  1-(5-phospho-beta-D-ribosyl)-ATP + diphosphate = 5-phospho-alpha-D-ribose 1-diphosphate + ATP [RHEA:18473]
Step 2 of 9: phosphoribosyl-ATP diphosphatase (EC 3.6.1.31). Genes: hisE (SAMN04515672_3985, A0A1G9EUK0)
  1-(5-phospho-beta-D-ribosyl)-ATP + H2O = 1-(5-phospho-beta-D-ribosyl)-5'-AMP + diphosphate + H(+) [RHEA:22828]
Step 3 of 9: phosphoribosyl-AMP cyclohydrolase (EC 3.5.4.19). Genes: hisI (SAMN04515672_0027, A0A1G9GVN7)
  1-(5-phospho-beta-D-ribosyl)-5'-AMP + H2O = 1-(5-phospho-beta-D-ribosyl)-5-[(5-phospho-beta-D-ribosylamino)methylideneamino]imidazole-4-carboxamide [RHEA:20049]
Step 4 of 9: 1-(5-phosphoribosyl)-5-[(5-phosphoribosylamino)methylideneamino]imidazole-4-carboxamide isomerase (EC 5.3.1.16). Genes: hisA (SAMN04515672_2805, A0A1G9B4J0)
  1-(5-phospho-beta-D-ribosyl)-5-[(5-phospho-beta-D-ribosylamino)methylideneamino]imidazole-4-carboxamide = 5-[(5-phospho-1-deoxy-D-ribulos-1-ylimino)methylamino]-1-(5-phospho-beta-D-ribosyl)imidazole-4-carboxamide [RHEA:15469]
Step 5 of 9: imidazole glycerol-phosphate synthase (EC 4.3.2.10). Genes: hisF (SAMN04515672_2412, A0A1G8ZS78)
  5-[(5-phospho-1-deoxy-D-ribulos-1-ylimino)methylamino]-1-(5-phospho-beta-D-ribosyl)imidazole-4-carboxamide + L-glutamine = D-erythro-1-(imidazol-4-yl)glycerol 3-phosphate + 5-amino-1-(5-phospho-beta-D-ribosyl)imidazole-4-carboxamide + L-glutamate + H(+) [RHEA:24793]
Step 5 of 9: imidazole glycerol-phosphate synthase (EC 4.3.2.10); glutaminase (EC 3.5.1.2). Genes: hisH (SAMN04515672_0382, A0A1G8TCD1), hisH (SAMN04515672_0005, A0A1G9GTI8)
  5-[(5-phospho-1-deoxy-D-ribulos-1-ylimino)methylamino]-1-(5-phospho-beta-D-ribosyl)imidazole-4-carboxamide + L-glutamine = D-erythro-1-(imidazol-4-yl)glycerol 3-phosphate + 5-amino-1-(5-phospho-beta-D-ribosyl)imidazole-4-carboxamide + L-glutamate + H(+) [RHEA:24793]
  L-glutamine + H2O = L-glutamate + NH4(+) [RHEA:15889]
Step 6 of 9: imidazoleglycerol-phosphate dehydratase (EC 4.2.1.19). Genes: hisB (SAMN04515672_2808, A0A1G9B3I5)
  D-erythro-1-(imidazol-4-yl)glycerol 3-phosphate = 3-(imidazol-4-yl)-2-oxopropyl phosphate + H2O [RHEA:11040]
Step 7 of 9: histidinol-phosphate transaminase (EC 2.6.1.9). Genes: hisC (SAMN04515672_3695, A0A1G9DZK6)
  L-histidinol phosphate + 2-oxoglutarate = 3-(imidazol-4-yl)-2-oxopropyl phosphate + L-glutamate [RHEA:23744]
Step 8 of 9: histidinol-phosphatase (EC 3.1.3.15). Genes: SAMN04515672_4121 (A0A1G9F807)
  L-histidinol phosphate + H2O = L-histidinol + phosphate [RHEA:14465]
Step 9 of 9: histidinol dehydrogenase (EC 1.1.1.23). Genes: hisD (SAMN04515672_2336, A0A1G8ZHV5)
  L-histidinol + 2 NAD(+) + H2O = L-histidine + 2 NADH + 3 H(+) [RHEA:20641]
